Organism: Penicillium decumbens. Proteins placed by automatic annotation (unreviewed entries).

Sub-pathway: D-glucuronate from myo-inositol
Step 1 of 1: inositol oxygenase (EC 1.13.99.1). Genes: PENDEC_c007G06874 (A0A1V6PEH3)
  myo-inositol + O2 = D-glucuronate + H2O + H(+) [RHEA:23696]

Pathway: myo-inositol degradation into D-glucuronate (polyol metabolism) in Penicillium decumbens.
